One subsystem of Path2Models BMID000000141880, a genome-scale metabolic model of Mycobacterium ulcerans (strain Agy99): 13 reactions and 18 genes.
The model assigns no subsystems; reactions are grouped by the KEGG pathway of their KEGG reaction, so a group may be only a fragment of its pathway. Arrows are two-way because the pipeline did not curate directions.

- alpha-D-glucose 6-phosphate(2-) <-> alpha-D-glucose 1-phosphate(2-) in the intracellular. alpha-D-Glucose 1-phosphate 1,6-phosphomutase (EC 5.4.2.10, 5.4.2.2, 5.4.2.5, 5.4.2.6, 5.4.2.8), encoded by MUL_3442 or MetaCyc_GCUY_3575_MONOMER.
- H(+) + diphosphate(3-) + UDP-D-glucose(2-) <-> H(+) + UTP (3-) + alpha-D-glucose 1-phosphate(2-) in the intracellular. UTP:alpha-D-glucose-1-phosphate uridylyltransferase (EC 2.7.7.9), encoded by MUL_4693 or MetaCyc_GCUY_4784_MONOMER.
- alpha-D-galactose 1-phosphate(2-) + UDP-D-glucose(2-) <-> alpha-D-glucose 1-phosphate(2-) + UDP-alpha-D-galactose in the intracellular. UDP-glucose:alpha-D-galactose-1-phosphate uridylyltransferase (EC 2.7.7.12), encoded by MUL_0691.
- UDP-D-glucose(2-) <-> UDP-alpha-D-galactose in the intracellular. UDP-glucose 4-epimerase (EC 5.1.3.2), encoded by MUL_0635 or MUL_4210 or MUL_4573 or MetaCyc_GCUY_606_MONOMER or MetaCyc_GCUY_820_MONOMER or MetaCyc_GCUY_1684_MONOMER or MetaCyc_GCUY_4324_MONOMER or MetaCyc_GCUY_4671_MONOMER.
- H(+) + diphosphate(3-) + UDP-alpha-D-galactose <-> H(+) + UTP (3-) + alpha-D-galactose 1-phosphate(2-) in the intracellular. UTP:alpha-D-galactose-1-phosphate uridylyltransferase (EC 2.7.7.10), encoded by MUL_0691.
- H(+) + alpha-D-galactose 1-phosphate(2-) + ADP <-> ATP + D-galactopyranose in the intracellular. ATP:D-galactose 1-phosphotransferase (EC 2.7.1.6), encoded by MUL_0692.
- 2 H(+) + D-tagatose 1,6-bisphosphate + UDP <-> UTP (3-) + D-tagatofuranose 6-phosphate(2-) in the intracellular. UTP:D-Tagatose 6-phosphate 1-phosphotransferase (EC 2.7.1.11), encoded by MUL_1940.
- H(+) + D-tagatose 1,6-bisphosphate + ADP <-> ATP + D-tagatofuranose 6-phosphate(2-) in the intracellular. ATP:D-tagatose-6-phosphate 1-phosphotransferase (EC 2.7.1.11, 2.7.1.144, 2.7.1.145, 2.7.1.56), encoded by MUL_1940.
- 2 H(+) + D-tagatose 1,6-bisphosphate + CDP <-> CTP(3-) + D-tagatofuranose 6-phosphate(2-) in the intracellular. CTP:D-Tagatose 6-phosphate 1-phosphotransferase (EC 2.7.1.11), encoded by MUL_1940.
- 2 H(+) + D-tagatose 1,6-bisphosphate + IDP <-> ITP(3-) + D-tagatofuranose 6-phosphate(2-) in the intracellular. ITP:D-Tagatose 6-phosphate 1-phosphotransferase (EC 2.7.1.11), encoded by MUL_1940.
- UDP-alpha-D-galactose <-> UDP-alpha-D-galactofuranose in the intracellular. UDP-D-galactopyranose furanomutase (EC 5.4.99.9), encoded by MetaCyc_GCUY_5077_MONOMER.
- H(+) + alpha-D-glucose 6-phosphate(2-) + ADP <-> ATP + alpha-D-glucose in the intracellular. ATP:alpha-D-glucose 6-phosphotransferase (EC 2.7.1.1, 2.7.1.2), encoded by MUL_0739 or MUL_3340.
- H2O + alpha-D-glucose 6-phosphate(2-) <-> phosphate + alpha-D-glucose in the intracellular. alpha-D-Glucose 6-phosphate phosphohydrolase (EC 3.1.3.9), encoded by MUL_0739 or MUL_3340.

Genes: MUL_3442, MetaCyc_GCUY_3575_MONOMER, MUL_0739, MUL_3340, MUL_4693, MetaCyc_GCUY_4784_MONOMER, MUL_1940, MUL_0635, MUL_4210, MUL_4573, MetaCyc_GCUY_606_MONOMER, MetaCyc_GCUY_820_MONOMER, MetaCyc_GCUY_1684_MONOMER, MetaCyc_GCUY_4324_MONOMER, MetaCyc_GCUY_4671_MONOMER, MUL_0691, MUL_0692, MetaCyc_GCUY_5077_MONOMER

Subsystem: Galactose metabolism